Organism: Mycobacterium ostraviense. Proteins placed by automatic annotation (unreviewed entries).

Other members. Genes: A4G28_08460 (A0A164AKT5)

Pathway: protein glycosylation (protein modification) in Mycobacterium ostraviense.
